A KEGG organism pathway
Organism: Capnocytophaga sp. H4358 (Prokaryotes > Bacteria > Bacteroidota > Capnocytophaga)
Derived from the reference map by orthology, which does not show that the pathway is active here.

Interactions and regulation (reference wiring, genes placed by orthology)
- CGC49_06625 [luxS] is linked to R-THMF (relation type not given).

Genes
- CGC49_06625: S-ribosylhomocysteine lyase [K07173; EC 4.4.1.21]
- CGC49_08500: aminodeoxychorismate/anthranilate synthase component II [K01658; EC 4.1.3.27]
- CGC49_07945: hypothetical protein [K20276]
- CGC49_08080: hypothetical protein [K20276]
- CGC49_08665: hypothetical protein [K20276]
- CGC49_09640: hypothetical protein [K20276]
- CGC49_09920: hypothetical protein [K20276]
- CGC49_10870: long-chain fatty acid--CoA ligase [K01897; EC 6.2.1.3]
- CGC49_01230: long-chain fatty acid--CoA ligase [K01897; EC 6.2.1.3]
- ribD (CGC49_02220): bifunctional diaminohydroxyphosphoribosylaminopyrimidine deaminase/5-amino-6-(5-phosphoribosylamino)uracil reductase [K11752; EC 3.5.4.26, 1.1.1.193]
- CGC49_07420: hypothetical protein [K09936]
- CGC49_06425: hypothetical protein [K18139]
- CGC49_01735: membrane protein insertase YidC [K03217]
- CGC49_09685: protein translocase subunit SecDF [K12257]
- secE (CGC49_02715): preprotein translocase subunit SecE [K03073]
- secG (CGC49_06980): preprotein translocase subunit SecG [K03075]
- CGC49_03285: preprotein translocase subunit SecY [K03076]
- yajC (CGC49_08255): preprotein translocase subunit YajC [K03210]
- secA (CGC49_01030): preprotein translocase subunit SecA [K03070; EC 7.4.2.8]
- CGC49_08385: signal recognition particle-docking protein FtsY [K03110]
- CGC49_10510: signal recognition particle protein [K03106; EC 3.6.5.4]

This pathway is Quorum sensing - Capnocytophaga sp. H4358.
KEGG pathway caph02024
Class: Cellular Processes > Cellular community - prokaryotes
